# Cell wall organisation > cell wall proteins > hydroxyproline-rich glycoprotein activities > arabinogalactan-protein activities > arabinogalactan protein glycosylation > hydroxyproline O-galactosyltransferase (GALT)

Organism: Aquilegia oxysepala
Source: MapMan bin assignment (PLAZA 5.0)

Genes assigned to this bin (3):
- Aqoxy4G00017
- Aqoxy3G00829
- Aqoxy3G03206

Identifier: 21.4.1.1.5.1
Parent bin: Cell wall organisation > cell wall proteins > hydroxyproline-rich glycoprotein activities > arabinogalactan-protein activities > arabinogalactan protein glycosylation
